Organism: Paenacidovorax caeni. Proteins placed by automatic annotation (unreviewed entries).

Sub-pathway: protoheme from protoporphyrin-IX
Step 1 of 1: protoporphyrin ferrochelatase (EC 4.98.1.1); coproporphyrin ferrochelatase (EC 4.99.1.9). Genes: hemH (SAMN04489707_103620, A0A1I7K2E2)
  heme b + 2 H(+) = protoporphyrin IX + Fe(2+) [RHEA:22584]
  Fe-coproporphyrin III + 2 H(+) = coproporphyrin III + Fe(2+) [RHEA:49572]

Not placed at a step:
Other members. Genes: SAMN04489707_103726 (A0A1I7K483)

Pathway: protoheme biosynthesis (porphyrin-containing compound metabolism) in Paenacidovorax caeni.
